Glutathione conjugation

Organism: Drosophila melanogaster
Source: Reactome R-DME-156590; GO: glutathione derivative biosynthetic process (GO:1901687)

Inferred computationally, by protein orthology, from the curated human pathway; names of forms and residue numbers follow that pathway's proteins.

Parent pathway: Phase II - Conjugation of compounds
Contains the pathways:
- Glutathione synthesis and recycling

Steps (the source gives no order; links and order are inferred where one step's product is used by another):

Step 1: ESD dimer hydrolyses S-FGSH to GSH
Equation: H2O + S-FGSH => GSH + formate
Takes place in: endoplasmic reticulum lumen
Enzyme or catalyst: ESD dimer, S-formylglutathione hydrolase activity (EC 3.1.2.12)
Where:
  S-FGSH = S-formylglutathione
  GSH = glutathione
  ESD dimer = complex of 2 ESD (CG4390)
PMID: 4768551, 3770744
Next: step 2

Step 2: MGST trimers conjugate GSH with luminal substrates
Equation: GSH + electrophilic substrate => electrophilic substrate:SG
Takes place in: endoplasmic reticulum lumen
Enzyme or catalyst: MGST1 trimer [endoplasmic reticulum membrane], glutathione transferase activity (EC 2.5.1.18)
Where:
  electrophilic substrate = any of AFXBO, EtO, NABQI
  AFXBO = aflatoxin B1 exo-8,9-epoxide
  EtO = oxirane
  NABQI = N-acetyl-1,4-benzoquinone imine
  electrophilic substrate:SG = any of Aflatoxin exo-8,9-oxide glutathione conjugate, S-(2-hydroxyethyl)glutathione, ACAP-GSH
  Aflatoxin exo-8,9-oxide glutathione conjugate = 8,9-dihydro-8-(S-glutathionyl)-9-hydroxyaflatoxin B1
  ACAP-GSH = acetaminophen glutathione conjugate
  MGST1 trimer = complex of 3 Mgstl(1-155)
PMID: 9278457, 8703034, 8812420, 11904223, 3372534
Follows, from another pathway: GSS:Mg2+ dimer synthesizes GSH (in Glutathione synthesis and recycling)

Step 3: Glutathione conjugation of cytosolic substrates
Equation: Electrophilic substrate + GSH => electrophilic substrate:SG
Takes place in: cytosol
Enzyme or catalyst: GST dimers, glutathione transferase activity (EC 2.5.1.18)
Where:
  Electrophilic substrate = any of BPDE, NABQI, CDNB
  BPDE = benzo[a]pyrene diol epoxide I
  CDNB = 1-chloro-2,4-dinitrobenzene
  GST dimers = any of GSTO1 dimer, GSTO2 dimer, GSTT1 dimer, GSTT2B dimer, GSTZ1 dimer, HPGDS dimer
  GSTO1 dimer = complex of 2 GSTO1 (se)
  GSTO2 dimer = complex of 2 Homologues of GSTO2
  Homologues of GSTO2 = any of GstO3, GSTO2 (se), GSTO2, GstO1
  GSTT1 dimer = complex of 2 GstT3(2-240)
  GSTT2B dimer = complex of 2 Homologues of GSTT2B
  Homologues of GSTT2B = any of GstT2, GstT3(2-244), GstT1, GstT4
  GSTZ1 dimer = complex of 2 GSTZ1 (GstZ2)
  HPGDS dimer = complex of 2 HPGDS (GstS1)
PMID: 8431482, 8331657, 8203914, 12211029, 10587441, 21106529, 10783391, 9551553, 11327815, 9839448, 10329152, 16298388, 20083122, 20085333, 16548513, 16081649, 22522127, 21668448, 12627223, 8182750, 12042665
Follows, from another pathway: GSS:Mg2+ dimer synthesizes GSH (in Glutathione synthesis and recycling)

Step 4: AKR1A1 oxidises BaPtDHD to BaP-7,8-dione
Equation: NADP+ + BaPtDHD => NADPH + BaP-7,8-dione
Takes place in: cytosol
Enzyme or catalyst: AKR1A1 (CG10638), alcohol dehydrogenase (NADP+) activity (EC 1.1.1.2)
Where:
  BaPtDHD = benzo[a]pyrene-cis-7,8-dihydrodiol
  BaP-7,8-dione = benzo[a]pyrene-7,8-dione
PMID: 23162467

Genes (sub-pathways included) (25): CG10365, CG10638, CG1492, CG17636, CG2540, CG32196, CG4390, CG4752, CG4829, Cndp2, Gclc, Gclm, Ggt-1, Gss2, GstO1, GstO2, GstO3, GstS1, GstT1, GstT2, GstT3, GstT4, GstZ2, Mgstl, se